7,8-dihydroneopterin triphosphate biosynthesis in Parvularcula bermudensis HTCC2503

Class: Cofactor biosynthesis. Proteins placed by automatic annotation (unreviewed entries).

Sub-pathway: 7,8-dihydroneopterin triphosphate from GTP
Step 1 of 1: GTP cyclohydrolase I (EC 3.5.4.16). Genes: folE (PB2503_01632, E0TBN0), folE (PB2503_02677, E0TCM3)
  GTP + H2O = 7,8-dihydroneopterin 3'-triphosphate + formate + H(+) [RHEA:17473]
